Sphingolipid metabolism

Organism: Cajanus cajan
Source: Plant Reactome R-CCA-1119325; GO: sphingolipid metabolic process (GO:0006665)

Inferred computationally, by protein orthology, from the curated rice pathway; names of forms and residue numbers follow that pathway's proteins.

Parent pathway: Fatty acid and lipid metabolism

Steps, following the curated links (steps without a link are placed after those that make their inputs):

Reaction 1: Formation of 3-ketosphinganine
Equation: L-Ser [cytosol] + PALM-CoA [cytosol] -> 3-ketosphinganine [endoplasmic reticulum membrane] + CO2 [cytosol] + CoA-SH [cytosol]
Catalyst: SPT [endoplasmic reticulum membrane], serine C-palmitoyltransferase activity (EC 2.3.1.50)
Where:
  L-Ser = L-serine zwitterion
  PALM-CoA = palmitoyl-CoA(4-)
  3-ketosphinganine = 3-dehydrosphinganine
  CoA-SH = coenzyme A(4-)
  SPT = any of C.cajan_16193, C.cajan_29773

Reaction 2: Formation of sphinganine
Equation: 3-ketosphinganine [endoplasmic reticulum membrane] + NADPH [cytosol] -> SPA [endoplasmic reticulum membrane] + NADP+ [cytosol]
Catalyst: C.cajan_05320 [endoplasmic reticulum membrane], 3-dehydrosphinganine reductase activity (EC 1.1.1.102)
Where:
  SPA = sphinganine

Reaction 3: Formation of SPAP
Equation: SPA [endoplasmic reticulum membrane] + ATP [cytosol] -> ADP [cytosol] + SPAP [cytosol]
Catalyst: Homologues of SphK [cytosol], sphingosine kinase activity (EC 2.7.1.91)
Where:
  SPAP = sphinganine 1-phosphate(1-)
  Homologues of SphK = any of C.cajan_17061, C.cajan_22817
Next: step 4

Reaction 4: Formation of phosphoethanolamine
Equation: SPAP -> HXAL + PETA
Takes place in: cytosol
Catalyst: C.cajan_25825 [endoplasmic reticulum membrane], sphinganine-1-phosphate aldolase activity (EC 4.1.2.27)
Where:
  HXAL = hexadecanal
  PETA = O-phosphoethanolamine

Reaction 5: Formation of dihydroceramide
Equation: SPA [endoplasmic reticulum membrane] + LCFA-CoA [cytosol] -> DHCE [endoplasmic reticulum membrane] + CoA-SH [cytosol]
Catalyst: SAT [endoplasmic reticulum membrane], sphingosine N-acyltransferase activity (EC 2.3.1.24)
Where:
  LCFA-CoA = long-chain fatty acyl-CoA
  DHCE = dihydroceramide
  SAT = any of C.cajan_20005, Homologues of SAT
  Homologues of SAT = any of C.cajan_43181, C.cajan_14744
Next: step 8, step 7, step 6

Reaction 6: Formation of ceramide 1-phosphate
Equation: CERA [endoplasmic reticulum membrane] + ATP [cytosol] -> ADP [cytosol] + C1P [endoplasmic reticulum membrane]
Catalyst: C.cajan_35095 [cytosol], ceramide kinase activity (EC 2.7.1.138)
Where:
  CERA = N-acylsphingoid
  C1P = N-acylsphingosine 1-phosphate

Reaction 7: Formation of phytoceramide
Equation: O2 [cytosol] + DHCE [endoplasmic reticulum membrane] + NADPH [cytosol] -> phytoceramide [endoplasmic reticulum membrane] + H2O + NADP+ [cytosol]
Catalyst: FAH [endoplasmic reticulum membrane], fatty acid 2-hydroxylase activity
Where:
  FAH = any of C.cajan_26126, Homologues of FAH
  Homologues of FAH = any of C.cajan_46484, C.cajan_11807

Reaction 8: Formation of CERA
Equation: DHCE [endoplasmic reticulum membrane] + O2 [cytosol] + NADPH [cytosol] -> CERA [endoplasmic reticulum membrane] + H2O + NADP+ [cytosol]
Catalyst: C.cajan_16992 [endoplasmic reticulum membrane], sphingolipid delta-4 desaturase activity (EC 1.14.19.17)

Participating genes (14): C.cajan_05320, C.cajan_11807, C.cajan_14744, C.cajan_16193, C.cajan_16992, C.cajan_17061, C.cajan_20005, C.cajan_22817, C.cajan_25825, C.cajan_26126, C.cajan_29773, C.cajan_35095, C.cajan_43181, C.cajan_46484